N(7)-methylguanine-tRNA biosynthesis in Cytobacillus dafuensis

Class: tRNA modification. Proteins placed by automatic annotation (unreviewed entries).

Member: tRNA (guanine(46)-N(7))-methyltransferase (EC 2.1.1.33). Genes: trmB (FSZ17_17910, A0A5B8Z7N7)
  guanosine(46) in tRNA + S-adenosyl-L-methionine = N(7)-methylguanosine(46) in tRNA + S-adenosyl-L-homocysteine [RHEA:42708]
